A KEGG organism pathway
Organism: Vicugna pacos (alpaca) (Eukaryotes > Animals > Mammals > Artiodactyla)
The steps and any description are KEGG's general ones. This genome's genes are matched to them by orthology.

[Interactions and regulation (reference wiring, genes placed by orthology)]
- ITPR1/ITPR3 is linked to NOS1 and CALM2 group (CALM2, CALM3, CALM1, CALML5, CALML4, 102532310 [CALM]) via Calcium cation.
- CALM2 group activates CAMK2B group (CAMK2B, CAMK2G, CAMK2D, CAMK2A).
- CAMK2B group activates NOS1 by phosphorylation.
- CAMK2B group indirectly activates MAPK1/MAPK3.
- NOS1 is linked to MAPK1/MAPK3 and RASD1 via Nitric oxide.
- NOS1 binds C21H1orf226.
- C21H1orf226 binds RASD1.
- RASD1 activates GNAI3 group (GNAI3, GNAI2, GNAI1, GNAO1, GNB1, GNB2, GNB3, GNB4, GNB5, GNG2, GNG3, GNG4, GNG5, GNG10, GNG11, GNG12, GNG14, GNG13, GNGT1, GNGT2).
- GNAI3 group indirectly activates MAPK1/MAPK3.
- MAPK1/MAPK3 activates RPS6KA5 by phosphorylation.
- RPS6KA5 activates CREB1 by phosphorylation.
- CREB1 induces expression of PER1/PER2 and FOS.
- RYR1/RYR2/RYR3 is linked to NOS1 and CALM2 group via Calcium cation.
- L-Glutamate is linked to GRIA1 group (GRIA1, GRIA2, GRIA3, GRIA4) and GRIN1 group (GRIN1, GRIN2A, GRIN2B, GRIN2C, GRIN2D) (relation type not given).
- GRIN1 group is linked to NOS1 and CALM2 group via Calcium cation.
- GRIN1 group indirectly activates CACNA1G/CACNA1H/CACNA1I.
- CACNA1G/CACNA1H/CACNA1I is linked to NOS1 and CALM2 group via Calcium cation.
- GRIA1 group indirectly activates GRIN1 group.
- GRIN1 group indirectly activates CACNA1C/CACNA1D.
- CACNA1C/CACNA1D is linked to CALM2 group and NOS1 via Calcium cation.
- NOS1 is linked to GUCY1A2 group (GUCY1A2, GUCY1A1, GUCY1B1, 102533514 [GUCY1B]) via Nitric oxide.
- GUCY1A2 group is linked to PRKG1/PRKG2 via 3',5'-Cyclic GMP.
- PRKG1/PRKG2 indirectly activates CREB1.
- ADCYAP1 activates ADCYAP1R1.
- ADCYAP1R1 activates GNAS group (GNAS, GNB1, GNB2, GNB3, GNB4, GNB5, GNG2, GNG3, GNG4, GNG5, GNG10, GNG11, GNG12, GNG14, GNG13, GNGT1, GNGT2, 102533381 [GNAS]).
- GNAS group activates ADCY1 group (ADCY1, ADCY2, ADCY3, ADCY4, ADCY5, ADCY6, ADCY7, ADCY8, ADCY9, ADCY10, 107033357 [ADCY10]).
- ADCY1 group is linked to PRKACB/PRKACA via 3',5'-Cyclic AMP.
- PRKACB/PRKACA activates CREB1 by phosphorylation.
- PRKACB/PRKACA indirectly activates RPS6KA5.
- ADCYAP1R1 activates GNAS/102533381 [GNAS].
- GNAS/102533381 [GNAS] activates ADCY1 group.
- GNAS/102533381 [GNAS] dissociates from GNB1 group (GNB1, GNB2, GNB3, GNB4, GNB5, GNG2, GNG3, GNG4, GNG5, GNG10, GNG11, GNG12, GNG14, GNG13, GNGT1, GNGT2).
- GNB1 group indirectly activates MAPK1/MAPK3.
- RASD1 indirectly inhibits GNB1 group and PRKACB/PRKACA.
- Melatonin is linked to MTNR1B and MTNR1A (relation type not given).
- MTNR1B activates GNAI2 group (GNAI3, GNAI2, GNAI1, GNB1, GNB2, GNB3, GNB4, GNB5, GNG2, GNG3, GNG4, GNG5, GNG10, GNG11, GNG12, GNG14, GNG13, GNGT1, GNGT2) and GNB2 group (GNB1, GNB2, GNB3, GNB4, GNB5, GNG2, GNG3, GNG4, GNG5, GNG10, GNG11, GNG12, GNG14, GNG13, GNGT1, GNGT2, 102536841 [GNAQ]).
- GNAI2 group inhibits ADCY1 group.
- GNB2 group activates PLCB1 group (PLCB1, PLCB4, PLCB2, PLCB3).
- PLCB1 group is linked to PRKCA/PRKCB/PRKCG via Diacylglycerol.
- MTNR1A activates GNAI2 group.
- GNAI2 group activates KCNJ3 group (KCNJ3, KCNJ6, KCNJ9, KCNJ5).

[Genes]
- CALM2 (102531096): calmodulin-2 [K02183]
- 102532310: calmodulin-like [K02183]
- CALM3 (102533842): calmodulin-3 [K02183]
- CALM1 (102539425): calmodulin-1 [K02183]
- CALML5 (102542241): calmodulin-like protein 5 [K02183]
- CALML4 (102544854): LOW QUALITY PROTEIN: calmodulin-like protein 4 [K02183]
- PER2 (102528788): LOW QUALITY PROTEIN: period circadian protein homolog 2 [K02633]
- PRKCA (102541926): protein kinase C alpha type isoform X2 [K02677; EC 2.7.11.13]
- MTNR1A (102545859): melatonin receptor type 1A [K04285]
- MTNR1B (102543725): LOW QUALITY PROTEIN: melatonin receptor type 1B [K04286]
- PRKACB (102528179): cAMP-dependent protein kinase catalytic subunit beta isoform X1 [K04345; EC 2.7.11.11]
- PRKACA (102534902): cAMP-dependent protein kinase catalytic subunit alpha [K04345; EC 2.7.11.11]
- GNG12 (107033627): guanine nucleotide-binding protein G(I)/G(S)/G(O) subunit gamma-12 [K04347]
- GNG14 (107033717): putative guanine nucleotide-binding protein G(I)/G(S)/G(O) subunit gamma-14 [K04347]
- MAPK1 (102528720): mitogen-activated protein kinase 1 [K04371; EC 2.7.11.24]
- MAPK3 (102536713): mitogen-activated protein kinase 3 [K04371; EC 2.7.11.24]
- FOS (102533186): proto-oncogene c-Fos [K04379]
- RPS6KA5 (102539832): ribosomal protein S6 kinase alpha-5 isoform X1 [K04445; EC 2.7.11.1]
- CAMK2B (102536144): calcium/calmodulin-dependent protein kinase type II subunit beta isoform X1 [K04515; EC 2.7.11.17]
- CAMK2G (102541361): calcium/calmodulin-dependent protein kinase type II subunit gamma [K04515; EC 2.7.11.17]
- CAMK2D (102543778): calcium/calmodulin-dependent protein kinase type II subunit delta isoform X3 [K04515; EC 2.7.11.17]
- CAMK2A (102544405): calcium/calmodulin-dependent protein kinase type II subunit alpha isoform X1 [K04515; EC 2.7.11.17]
- GNAO1 (102532808): guanine nucleotide-binding protein G(o) subunit alpha isoform X1 [K04534]
- GNB1 (102537006): guanine nucleotide-binding protein G(I)/G(S)/G(T) subunit beta-1 [K04536]
- GNB2 (102534586): guanine nucleotide-binding protein G(I)/G(S)/G(T) subunit beta-2 [K04537]
- GNB4 (102544072): guanine nucleotide-binding protein subunit beta-4 [K04538]
- GNB5 (102533271): guanine nucleotide-binding protein subunit beta-5 isoform X1 [K04539]
- GNG3 (102538024): guanine nucleotide-binding protein G(I)/G(S)/G(O) subunit gamma-3 [K04540]
- GNG4 (102545167): guanine nucleotide-binding protein G(I)/G(S)/G(O) subunit gamma-4 [K04541]
- GNG5 (102526370): guanine nucleotide-binding protein G(I)/G(S)/G(O) subunit gamma-5 [K04542]
- GNG10 (116280345): guanine nucleotide-binding protein G(I)/G(S)/G(O) subunit gamma-10 [K04545]
- GNG11 (102536904): guanine nucleotide-binding protein G(I)/G(S)/G(O) subunit gamma-11 [K04546]
- GNG13 (102538587): guanine nucleotide-binding protein G(I)/G(S)/G(O) subunit gamma-13 [K04547]
- GNGT1 (102537146): guanine nucleotide-binding protein G(T) subunit gamma-T1 [K04548]
- GNGT2 (107034536): guanine nucleotide-binding protein G(I)/G(S)/G(O) subunit gamma-T2 isoform X1 [K04549]
- ADCYAP1R1 (102545179): pituitary adenylate cyclase-activating polypeptide type I receptor isoform X1 [K04587]
- GNAI3 (102525399): guanine nucleotide-binding protein G(i) subunit alpha [K04630]
- GNAI2 (102541755): guanine nucleotide-binding protein G(i) subunit alpha-2 [K04630]
- GNAI1 (102543440): guanine nucleotide-binding protein G(i) subunit alpha-1 isoform X1 [K04630]
- GNAS (102528916): LOW QUALITY PROTEIN: neuroendocrine secretory protein 55 [K04632]
- 102533381: LOW QUALITY PROTEIN: guanine nucleotide-binding protein G(s) subunit alpha isoforms XLas [K04632]
- 102536841: guanine nucleotide-binding protein G(q) subunit alpha [K04634]
- CACNA1C (102538871): LOW QUALITY PROTEIN: voltage-dependent L-type calcium channel subunit alpha-1C [K04850]
- CACNA1D (102539274): voltage-dependent L-type calcium channel subunit alpha-1D isoform X1 [K04851]
- CACNA1G (102538143): voltage-dependent T-type calcium channel subunit alpha-1G isoform X3 [K04854]
- CACNA1H (102530879): voltage-dependent T-type calcium channel subunit alpha-1H isoform X4 [K04855]
- CACNA1I (102530727): LOW QUALITY PROTEIN: voltage-dependent T-type calcium channel subunit alpha-1I [K04856]
- ITPR1 (102535688): LOW QUALITY PROTEIN: inositol 1,4,5-trisphosphate receptor type 1 [K04958]
- ITPR3 (102527986): inositol 1,4,5-trisphosphate receptor type 3 isoform X1 [K04960]
- RYR1 (102525492): ryanodine receptor 1 [K04961]
- RYR2 (102537530): ryanodine receptor 2 [K04962]
- RYR3 (102529827): ryanodine receptor 3 [K04963]
- KCNJ3 (102532045): G protein-activated inward rectifier potassium channel 1 isoform X1 [K04997]
- KCNJ5 (102534532): G protein-activated inward rectifier potassium channel 4 [K04999]
- KCNJ6 (102537978): G protein-activated inward rectifier potassium channel 2 [K05000]
- KCNJ9 (102542515): G protein-activated inward rectifier potassium channel 3 isoform X3 [K05002]
- GRIA1 (102529534): glutamate receptor 1 isoform X1 [K05197]
- GRIA2 (102542018): glutamate receptor 2 isoform X3 [K05198]
- GRIA3 (102544562): glutamate receptor 3 isoform X1 [K05199]
- GRIA4 (102539059): glutamate receptor 4 isoform X1 [K05200]
- GRIN1 (102542783): glutamate receptor ionotropic, NMDA 1 [K05208]
- GRIN2A (102528001): glutamate receptor ionotropic, NMDA 2A [K05209]
- GRIN2B (102537026): glutamate receptor ionotropic, NMDA 2B [K05210]
- GRIN2C (102527963): glutamate receptor ionotropic, NMDA 2C [K05211]
- GRIN2D (102532699): glutamate receptor ionotropic, NMDA 2D [K05212]
- ADCYAP1 (102540817): pituitary adenylate cyclase-activating polypeptide [K05262]
- PLCB1 (102529315): 1-phosphatidylinositol 4,5-bisphosphate phosphodiesterase beta-1 isoform X1 [K05858; EC 3.1.4.11]
- PLCB4 (102529761): 1-phosphatidylinositol 4,5-bisphosphate phosphodiesterase beta-4 isoform X2 [K05858; EC 3.1.4.11]
- PLCB2 (102531845): 1-phosphatidylinositol 4,5-bisphosphate phosphodiesterase beta-2 [K05858; EC 3.1.4.11]
- PLCB3 (102538560): LOW QUALITY PROTEIN: 1-phosphatidylinositol 4,5-bisphosphate phosphodiesterase beta-3 [K05858; EC 3.1.4.11]
- CREB1 (102531048): cyclic AMP-responsive element-binding protein 1 isoform X1 [K05870]
- PRKG1 (102528698): cGMP-dependent protein kinase 1 isoform X1 [K07376; EC 2.7.11.12]
- GNB3 (102530911): guanine nucleotide-binding protein G(I)/G(S)/G(T) subunit beta-3 isoform X2 [K07825]
- GNG2 (102537024): guanine nucleotide-binding protein G(I)/G(S)/G(O) subunit gamma-2 [K07826]
- RASD1 (102538283): dexamethasone-induced Ras-related protein 1 [K07843]
- ADCY1 (102538400): LOW QUALITY PROTEIN: adenylate cyclase type 1 [K08041; EC 4.6.1.1]
- ADCY2 (102539698): adenylate cyclase type 2 isoform X1 [K08042; EC 4.6.1.1]
- ADCY3 (102536207): adenylate cyclase type 3 isoform X5 [K08043; EC 4.6.1.1]
- ADCY4 (102544207): adenylate cyclase type 4 [K08044; EC 4.6.1.1]
- ADCY5 (102534219): adenylate cyclase type 5 [K08045; EC 4.6.1.1]
- ADCY6 (102532587): adenylate cyclase type 6 isoform X1 [K08046; EC 4.6.1.1]
- ADCY7 (102529498): adenylate cyclase type 7 isoform X2 [K08047; EC 4.6.1.1]
- ADCY8 (102543885): adenylate cyclase type 8 isoform X1 [K08048; EC 4.6.1.1]
- ADCY9 (102535401): adenylate cyclase type 9 [K08049; EC 4.6.1.1]
- ADCY10 (102525312): adenylate cyclase type 10 [K11265; EC 4.6.1.1]
- 107033357: adenylate cyclase type 10-like isoform X11 [K11265; EC 4.6.1.1]
- GUCY1A2 (102534816): guanylate cyclase soluble subunit alpha-2 [K12318; EC 4.6.1.2]
- GUCY1A1 (102540518): guanylate cyclase soluble subunit alpha-1 isoform X1 [K12318; EC 4.6.1.2]
- 102533514: LOW QUALITY PROTEIN: guanylate cyclase soluble subunit beta-2-like [K12319; EC 4.6.1.2]
- GUCY1B1 (102540762): guanylate cyclase soluble subunit beta-1 [K12319; EC 4.6.1.2]
- NOS1 (102542069): nitric oxide synthase, brain isoform X1 [K13240; EC 1.14.13.39]
- C21H1orf226 (102546089): carboxyl-terminal PDZ ligand of neuronal nitric oxide synthase protein [K16513]
- PRKG2 (102525406): cGMP-dependent protein kinase 2 [K19477; EC 2.7.11.12]
- PRKCB (102526158): protein kinase C beta type isoform X1 [K19662; EC 2.7.11.13]
- PRKCG (102542323): protein kinase C gamma type [K19663; EC 2.7.11.13]
- PER1 (102528079): period circadian protein homolog 1 isoform X1 [K21944]

The pathway described above: Circadian entrainment - Vicugna pacos (alpaca)
KEGG pathway vpc04713
Class: Organismal Systems > Environmental adaptation

Circadian entrainment is a fundamental property by which the period of the internal biological clock is entrained by recurring exogenous signals, such that the organism's endocrine and behavioral rhythms are synchronized to environmental cues. In mammals, a master clock is located in the suprachiasmatic nuclei (SCN) of the hypothalamus and may synchronize circadian oscillators in peripheral tissues. Light signal is the dominant synchronizer for master SCN clock. Downstream from the retina, glutamate and PACAP are released and trigger the activation of signal transduction cascades, including CamKII and nNOS activity, cAMP- and cGMP-dependent protein kinases, and mitogen-activated protein kinase (MAPK). Of non-photic entrainment, important phase shifting capabilities have been found for melatonin, which inhibits light-induced phase shifts through inhibition of adenylate cyclase (AC). Multiple entrainment pathways converge into CREB regulation. In turn, phosphorylated CREB activates clock gene expression.
